23S rRNA modification in Candidate division WOR-3 bacterium

Genome GCA_020341755.1 (Other_Bacteria); 4 of 12 orthologous groups present.

- RlmK, 23S rRNA G2069 N7-methylase RlmK or C1962 C5-methylase RlmI (COG1092; EC 2.1.1.264): JSW02_08450 (UCC11372.1, 378 aa)
- RlmN, 23S rRNA A2503 and tRNA A37 adenine C2-methylase RlmN (COG0820; EC 2.1.1.192): JSW02_07860 (UCC11260.1, 346 aa)
- RluA, 23S rRNA- or tRNA-specific pseudouridine synthase RluA (COG0564; EC 5.4.99.28;EC 5.4.99.29): JSW02_04935 (UCC12872.1, 225 aa)
- YhaM, 23S rRNA maturation 3'-5' exoribonuclease YhaM (COG3481): JSW02_04250 (UCC12745.1, 328 aa), JSW02_06840 (UCC11073.1, 170 aa)
Not found in this genome: RlmE (COG0293), RlmF (COG3129), RlmH (COG1576), RlmJ (COG2961), RlmL (COG0116), RlmM (COG2933), RlhA (COG0826), MrnC (COG1939)
